Organism: Asparagus officinalis
Source: MapMan bin assignment (PLAZA 5.0)

Genes assigned to this bin (1):
- evm.TU.AsparagusV1_07.2526.V1.1

MapMan bin: Protein homeostasis > proteolysis > serine-type peptidase activities > chloroplast Clp-type protease complex > plant-specific stabilizing component ClpT
Identifier: 19.4.2.9.3
Parent bin: Protein homeostasis > proteolysis > serine-type peptidase activities > chloroplast Clp-type protease complex
